Pathway: Ribosome - Clostridium septicum
KEGG pathway csep03010
Organism: Clostridium septicum (Prokaryotes > Bacteria > Clostridia > Clostridium)
Projected from a reference pathway through KEGG orthologs, so not all of it need apply to this organism.
Class: Genetic Information Processing > Translation

## Genes
  CP523_06665: 16S ribosomal RNA [K01977]
  CP523_06770: 16S ribosomal RNA [K01977]
  CP523_06810: 16S ribosomal RNA [K01977]
  CP523_06860: 16S ribosomal RNA [K01977]
  CP523_06900: 16S ribosomal RNA [K01977]
  CP523_07700: 16S ribosomal RNA [K01977]
  CP523_07725: 16S ribosomal RNA [K01977]
  CP523_07760: 16S ribosomal RNA [K01977]
  CP523_07775: 16S ribosomal RNA [K01977]
  CP523_08690: 16S ribosomal RNA [K01977]
  CP523_09875: 16S ribosomal RNA [K01977]
  CP523_06660: 23S ribosomal RNA [K01980]
  CP523_06765: 23S ribosomal RNA [K01980]
  CP523_06805: 23S ribosomal RNA [K01980]
  CP523_06855: 23S ribosomal RNA [K01980]
  CP523_06895: 23S ribosomal RNA [K01980]
  CP523_07705: 23S ribosomal RNA [K01980]
  CP523_07730: 23S ribosomal RNA [K01980]
  CP523_07765: 23S ribosomal RNA [K01980]
  CP523_07780: 23S ribosomal RNA [K01980]
  CP523_08705: 23S ribosomal RNA [K01980]
  CP523_09885: 23S ribosomal RNA [K01980]
  rrf (CP523_06655): 5S ribosomal RNA [K01985]
  rrf (CP523_06760): 5S ribosomal RNA [K01985]
  rrf (CP523_06800): 5S ribosomal RNA [K01985]
  rrf (CP523_06835): 5S ribosomal RNA [K01985]
  rrf (CP523_06850): 5S ribosomal RNA [K01985]
  rrf (CP523_06890): 5S ribosomal RNA [K01985]
  rrf (CP523_07710): 5S ribosomal RNA [K01985]
  rrf (CP523_07735): 5S ribosomal RNA [K01985]
  rrf (CP523_07770): 5S ribosomal RNA [K01985]
  rrf (CP523_07785): 5S ribosomal RNA [K01985]
  rrf (CP523_08710): 5S ribosomal RNA [K01985]
  CP523_00080: 4-hydroxy-3-methylbut-2-enyl diphosphate reductase [K02945]
  CP523_10555: 30S ribosomal protein S1 [K02945]
  rpsB (CP523_00745): 30S ribosomal protein S2 [K02967]
  CP523_09005: 30S ribosomal protein S3 [K02982]
  CP523_04830: 30S ribosomal protein S4 [K02986]
  CP523_09115: 30S ribosomal protein S4 [K02986]
  CP523_09060: 30S ribosomal protein S5 [K02988]
  CP523_07570: 30S ribosomal protein S6 [K02990]
  CP523_08945: 30S ribosomal protein S7 [K02992]
  CP523_09045: 30S ribosomal protein S8 [K02994]
  CP523_09155: 30S ribosomal protein S9 [K02996]
  CP523_08970: 30S ribosomal protein S10 [K02946]
  CP523_09110: 30S ribosomal protein S11 [K02948]
  CP523_08940: 30S ribosomal protein S12 [K02950]
  CP523_09105: 30S ribosomal protein S13 [K02952]
  CP523_09040: type Z 30S ribosomal protein S14 [K02954]
  CP523_00645: 30S ribosomal protein S15 [K02956]
  CP523_00805: 30S ribosomal protein S16 [K02959]
  CP523_09020: 30S ribosomal protein S17 [K02961]
  rpsR (CP523_07560): 30S ribosomal protein S18 [K02963]
  CP523_08995: 30S ribosomal protein S19 [K02965]
  CP523_02320: 30S ribosomal protein S20 [K02968]
  CP523_02230: 30S ribosomal protein S21 [K02970]
  CP523_08915: 50S ribosomal protein L1 [K02863]
  CP523_08990: 50S ribosomal protein L2 [K02886]
  CP523_08975: 50S ribosomal protein L3 [K02906]
  CP523_08980: 50S ribosomal protein L4 [K02926]
  CP523_09035: 50S ribosomal protein L5 [K02931]
  CP523_09050: 50S ribosomal protein L6 [K02933]
  CP523_07545: 50S ribosomal protein L9 [K02939]
  CP523_08920: 50S ribosomal protein L10 [K02864]
  rplK (CP523_08910): 50S ribosomal protein L11 [K02867]
  CP523_08925: 50S ribosomal protein L7/L12 [K02935]
  CP523_09150: 50S ribosomal protein L13 [K02871]
  CP523_09025: 50S ribosomal protein L14 [K02874]
  CP523_09070: 50S ribosomal protein L15 [K02876]
  CP523_09010: 50S ribosomal protein L16 [K02878]
  CP523_09125: 50S ribosomal protein L17 [K02879]
  CP523_09055: 50S ribosomal protein L18 [K02881]
  CP523_00785: 50S ribosomal protein L19 [K02884]
  CP523_14580: 50S ribosomal protein L20 [K02887]
  rplU (CP523_10650): 50S ribosomal protein L21 [K02888]
  CP523_09000: 50S ribosomal protein L22 [K02890]
  CP523_08985: 50S ribosomal protein L23 [K02892]
  CP523_09030: 50S ribosomal protein L24 [K02895]
  CP523_14660: 50S ribosomal protein L25 [K02897]
  CP523_10660: 50S ribosomal protein L27 [K02899]
  rpmB (CP523_00910): 50S ribosomal protein L28 [K02902]
  CP523_09015: 50S ribosomal protein L29 [K02904]
  CP523_09065: 50S ribosomal protein L30 [K02907]
  CP523_10100: 50S ribosomal protein L31 [K02909]
  rpmF (CP523_00850): 50S ribosomal protein L32 [K02911]
  rpmG (CP523_08895): 50S ribosomal protein L33 [K02913]
  CP523_07660: 50S ribosomal protein L34 [K02914]
  CP523_14575: 50S ribosomal protein L35 [K02916]
  CP523_09100: 50S ribosomal protein L36 [K02919]
